A KEGG organism pathway
Organism: Campylobacter avium (Prokaryotes > Bacteria > Campylobacterota > Campylobacter)
The steps and any description are KEGG's general ones. This genome's genes are matched to them by orthology.

Interactions and regulation (reference wiring, genes placed by orthology)
* moaD activates moaE.
* thiS activates thiF.

Genes
* iscS (CAV_1311): cysteine desulfurase/aminotransferase (IscS/NifS) [K04487; EC 2.8.1.7]
* CAV_0143: putative tRNA(5-methylaminomethyl-2-thiouridylate) methyltransferase [K00566; EC 2.8.1.13]
* mnmA (CAV_0240): tRNA U34 2-thiouridylase [K00566; EC 2.8.1.13]
* moaE (CAV_0105): molybdopterin synthase, large subunit [K03635; EC 2.8.1.12]
* moaA (CAV_0193): molybdenum cofactor biosynthesis protein A [K03639; EC 4.1.99.22]
* moaD (CAV_0104): molybdopterin synthase, small subunit [K03636]
* moaC (CAV_1415): molybdenum cofactor biosynthesis protein C [K03637; EC 4.6.1.17]
* mogA (CAV_0848): molybdopterin adenylyltransferase [K03831; EC 2.7.7.75]
* thiS (CAV_1316): thiamin biosynthesis protein [K03154]
* thiF (CAV_1317): ThiS adenylyltransferase [K03148; EC 2.7.7.73]

Name of this pathway: Sulfur relay system - Campylobacter avium
KEGG pathway cavi04122
Class: Genetic Information Processing > Folding, sorting and degradation

Ubiquitin and ubiquitin-like proteins (Ubls) are signalling messengers that control many cellular functions, such as cell proliferation, apoptosis, and DNA repair. It is suggested that Ub-protein modification evolved from prokaryotic sulfurtransfer systems. Molybdenum cofactor (Moco) and thiamin are sulfur-containing cofactors whose biosynthesis includes a key sulfur transfer step that uses unique sulfur carrier proteins, MoaD and ThiS. Ubiquitin, MoaD, and ThiS are all structurally related proteins whose C-termini are activated through adenylation by homologous E1-like enzymes. s2T biosynthesis may share similar chemistry with Moco and thiamin synthesis. In Saccharomyces cerevisiae, Urm1 and Uba4 function as part of a ubl protein conjugation system, though they have sequence homology to bacterial sulfur-transfer enzymes and the ability to function in sulfur transfer.
